# DNA damage response > nonhomologous end-joining (NHEJ) repair > Ku70-Ku80 helicase complex > component KU70

Organism: Malus domestica
Source: MapMan bin assignment (PLAZA 5.0)

Genes assigned to this bin (1):
- MD13G1278700

Identifier: 14.4.1.1
Parent bin: DNA damage response > nonhomologous end-joining (NHEJ) repair > Ku70-Ku80 helicase complex
